A KEGG organism pathway
Organism: Anaplasma ovis (Prokaryotes > Bacteria > Alphaproteobacteria > Anaplasma)
Projected from a reference pathway through KEGG orthologs, so not all of it need apply to this organism.

Genes:
  AOV_04000: protease DO family protein [K04771; EC 3.4.21.107]
  tolC (AOV_03785): tolC [K12340]

The pathway described above: Cationic antimicrobial peptide (CAMP) resistance - Anaplasma ovis
KEGG pathway aoh01503
Class: Human Diseases > Drug resistance: antimicrobial
